Methylglyoxal Metabolism in Neptunomonas phycophila CECT 8716
Subsystem of EMBL GEMs Neptunomonas phycophila CECT 8716, a genome-scale metabolic model of Neptunomonas phycophila CECT 8716. It holds 6 reactions and 8 genes.
The model file names no subsystems; reactions are grouped by the subsystem or pathway that their identifiers have in BiGG, VMH, KEGG or MetaCyc, so a group may be only a fragment of its pathway.

reaction | equation | compartment | EC | gene rule | PMID
MGSA: Methylglyoxal synthase | Dihydroxyacetone phosphate => Methylglyoxal + Phosphate | cytosol | 4.2.3.3 | WP_075172286.1 or WP_075173291.1 (can also be spontaneous) | -
ALR2: Aldose reductase (methylglyoxal) | H+ + Methylglyoxal + NADPH => Acetol + NADP+ | cytosol | 1.1.1.- | - | -
LALDO2x: D-Lactaldehyde:NAD+ 1-oxidoreductase | H+ + Methylglyoxal + NADH => D-Lactaldehyde + NAD+ | cytosol | 1.1.1.79 | FLM49_RS12700 [WP_075172894_1] | -
LCARR: Lacaldehyde reductase (R-propane-1,2-diol forming) | H+ + D-Lactaldehyde + NADH <=> (R)-Propane-1,2-diol + NAD+ | cytosol | 1.1.1.77 | FLM49_RS06605 [WP_075171832_1] | -
LGTHL: Lactoylglutathione lyase | Reduced glutathione + Methylglyoxal => (R)-S-Lactoylglutathione | cytosol | 4.4.1.5 | gloA2 [WP_075172022_1] or gloA [WP_075173832_1] | -
GLYOX: Hydroxyacylglutathione hydrolase | H2O + (R)-S-Lactoylglutathione => Reduced glutathione + H+ + D-Lactate | cytosol | 3.1.2.6 | FLM49_RS05785 [WP_075171690_1] or WP_075172454.1 | -

Genes: FLM49_RS05785, WP_075172454.1, FLM49_RS12700, FLM49_RS06605, gloA2, gloA, WP_075172286.1, WP_075173291.1